Organism: Beta vulgaris
Source: MapMan bin assignment (PLAZA 5.0)

Genes assigned to this bin (1):
- EL10Ac3g05893

MapMan bin: Solute transport > carrier-mediated transport > maltose transporter (MEX)
Identifier: 24.2.14
Parent bin: Solute transport > carrier-mediated transport
